Organism: Desulfitobacterium hafniense DCB-2. Proteins placed by automatic annotation (unreviewed entries).

Sub-pathway: indole and pyruvate from L-tryptophan
Step 1 of 1: tryptophanase (EC 4.1.99.1). Genes: tnaA (Dhaf_2460, B8FU74), tnaA (Dhaf_1324, B8G262)
  L-tryptophan + H2O = indole + pyruvate + NH4(+) [RHEA:19553]

Pathway: L-tryptophan degradation via pyruvate pathway (amino-acid degradation) in Desulfitobacterium hafniense DCB-2.
